# NFAM1
Organism: Homo sapiens
Evidence: text mining, prediction, high-throughput screens or automatic expansion of pathway diagrams; not curated as such by hand
Identifier: Q8NET5
Protein name: NFAT activation molecule 1

Text-mined or predicted regulation:
Signalling regulators without a cited paper, each acts on NFAM1: SRC [Li2012]
Transcription factors without a cited paper, each regulates transcription of NFAM1: CEBPA, CTCF, EGR1, FOS, FOXA1, GATA3, HNF4A, MITF, PRDM14, STAT1, TFAP2C, ZNF263 [PAZAR, DoRothEA confidence D]
Phosphorylation at Tyr220 by SRC [Li2012]
Phosphorylation at Tyr231 by SRC [Li2012]